Tetrahydrofolate biosynthesis in Coptotermes formosanus

Class: Cofactor biosynthesis. Proteins placed by automatic annotation (unreviewed entries).

Sub-pathway: 5,6,7,8-tetrahydrofolate from 7,8-dihydrofolate
Step 1 of 1: dihydrofolate reductase (EC 1.5.1.3). Genes: Cfor_09560 (A0A6L2Q3T6)
  (6S)-5,6,7,8-tetrahydrofolate + NADP(+) = 7,8-dihydrofolate + NADPH + H(+) [RHEA:15009]
